Organism: Candidozyma duobushaemuli. Proteins placed by automatic annotation (unreviewed entries).

Sub-pathway: (S)-tetrahydrodipicolinate from L-aspartate
Step 2 of 4: aspartate-semialdehyde dehydrogenase (EC 1.2.1.11). Genes: CXQ87_001903 (A0A2V1A7Z5)
  L-aspartate 4-semialdehyde + phosphate + NADP(+) = 4-phospho-L-aspartate + NADPH + H(+) [RHEA:24284]

Pathway: L-lysine biosynthesis via DAP pathway (amino-acid biosynthesis) in Candidozyma duobushaemuli.
